Translation factors in Muriicola soli MMS17-SY002

Genome GCF_004139715.1 (Bacteroidota); 12 of 21 orthologous groups present.

- SUI1, Translation initiation factor 1 (eIF-1/SUI1) (COG0023): EQY75_RS06005 (WP_129603760.1, 109 aa)
- TufA, Translation elongation factor EF-Tu, a GTPase (COG0050): EQY75_RS02705 (WP_129602652.1, 395 aa)
- Pth, Peptidyl-tRNA hydrolase (COG0193; EC 3.1.1.29): EQY75_RS00620 (WP_129601935.1, 209 aa)
- PrfA, Protein chain release factor RF1 (COG0216): EQY75_RS09325 (WP_129605289.1, 358 aa)
- Efp, Translation elongation factor P (EF-P)/translation initiation factor 5A (eIF-5A) (COG0231): EQY75_RS06590 (WP_129604054.1, 188 aa)
- Tsf, Translation elongation factor EF-Ts (COG0264): EQY75_RS01150 (WP_129606872.1, 274 aa)
- InfC, Translation initiation factor IF-3 (COG0290): EQY75_RS03495 (WP_174719403.1, 164 aa)
- InfA, Translation initiation factor IF-1 (COG0361): EQY75_RS10070 (WP_013751343.1, 71 aa)
- FusA, Translation elongation factor EF-G, a GTPase (COG0480): EQY75_RS06250 (WP_129603873.1, 703 aa), EQY75_RS10185 (WP_129605568.1, 708 aa)
- InfB, Translation initiation factor IF-2, a GTPase (COG0532): EQY75_RS01225 (WP_129602134.1, 890 aa)
- PrfB, Protein chain release factor PrfB (COG1186): EQY75_RS06980 (WP_129604242.1, 365 aa)
- PrfC, Peptide chain release factor RF-3 (COG4108): EQY75_RS02760 (WP_129602672.1, 529 aa)
Not found in this genome: SUI2 (COG1093), GCD2 (COG1184), eRF1 (COG1503), GCD7 (COG1601), TIF6 (COG1976), EFB1 (COG2092), SelB (COG3276), TEF1 (COG5256), GCD11 (COG5257)
